L-leucine biosynthesis in Aspergillus candidus

Class: Amino-acid biosynthesis. Proteins placed by automatic annotation (unreviewed entries).

Sub-pathway: L-leucine from 3-methyl-2-oxobutanoate
Step 2 of 4: 3-isopropylmalate dehydratase (EC 4.2.1.33). Genes: BDW47DRAFT_112691 (A0A2I2F0P5)
  (2R,3S)-3-isopropylmalate = (2S)-2-isopropylmalate [RHEA:32287]
Step 3 of 4: 3-isopropylmalate dehydrogenase (EC 1.1.1.85). Genes: BDW47DRAFT_113919 (A0A2I2EYN3)
  (2R,3S)-3-isopropylmalate + NAD(+) = 4-methyl-2-oxopentanoate + CO2 + NADH [RHEA:32271]
